Ubiquinone and other terpenoid-quinone biosynthesis - Lodderomyces beijingensis
KEGG pathway lbg00130
Organism: Lodderomyces beijingensis (Eukaryotes > Fungi > Ascomycetes > Pichiomycetes)
Projected from a reference pathway through KEGG orthologs, so not all of it need apply to this organism.
Class: Metabolism > Metabolism of cofactors and vitamins

Ubiquinone (UQ), also called coenzyme Q, and plastoquinone (PQ) are electron carriers in oxidative phosphorylation and photosynthesis, respectively. The quinoid nucleus of ubiquinone is derived from the shikimate pathway; 4-hydroxybenzoate is directly formed from chorismate in bacteria, while it can be formed from either chorismate or tyrosine in yeast. The following biosynthesis of terpenoid moiety involves reactions of prenylation, decarboxylation, and three hydroxylations alternating with three methylations. The order of these reactions are somewhat different between bacteria and yeast. Phylloquinone (vitamin K1), menaquinone (vitamin K2), and tocopherol (vitamin E) are fat-soluble vitamins. Phylloquinone is a compound present in all photosynthetic plants serving as a cofactor for photosystem I-mediated electron transport. Menaquinone is an obligatory component of the electron-transfer pathway in bacteria.

Ubiquinone biosynthesis, eukaryotes, 4-hydroxybenzoate + polyprenyl-PP => ubiquinone (module M00128, partly present)
Step 1: 4-Hydroxybenzoate + all-trans-Polyprenyl diphosphate => 4-Hydroxy-3-polyprenylbenzoate. all-trans-Polyprenyl diphosphate + 4-Hydroxybenzoate <=> 4-Hydroxy-3-polyprenylbenzoate + Diphosphate (R05000, EC 2.5.1.39). Catalysed by 4-hydroxybenzoate polyprenyltransferase: LODBEIA_P20260 (92207222).
Step 2: 4-Hydroxy-3-polyprenylbenzoate => 3,4-Dihydroxy-5-polyprenylbenzoate. 4-Hydroxy-3-polyprenylbenzoate + 2 Reduced [2Fe-2S] ferredoxin + Oxygen + 2 H+ <=> 3,4-Dihydroxy-5-polyprenylbenzoate + 2 Oxidized [2Fe-2S] ferredoxin + H2O (R08770, EC 1.14.15.45). Catalysed by 4-hydroxy-3-polyprenylbenzoate 5-hydroxylase / 2-methoxy-6-polyprenylphenol 4-hydroxylase: COQ6 (92208054).
Step 3: 3,4-Dihydroxy-5-polyprenylbenzoate => 3-Methoxy-4-hydroxy-5-polyprenylbenzoate. 3,4-Dihydroxy-5-polyprenylbenzoate + S-Adenosyl-L-methionine <=> 3-Methoxy-4-hydroxy-5-polyprenylbenzoate + S-Adenosyl-L-homocysteine (R08771, EC 2.1.1.114). Catalysed by polyprenyldihydroxybenzoate methyltransferase / 3-demethylubiquinol 3-O-methyltransferase: COQ3 (92209433).
Step 4: 3-Methoxy-4-hydroxy-5-polyprenylbenzoate => 2-Polyprenyl-6-methoxyphenol. 3-Methoxy-4-hydroxy-5-polyprenylbenzoate <=> 2-Polyprenyl-6-methoxyphenol + CO2 (R08772, EC 4.1.1.130). Catalysed by 4-hydroxy-3-methoxy-5-polyprenylbenzoate decarboxylase: COQ4 (92208080).
Step 5: 2-Polyprenyl-6-methoxyphenol => 2-Methoxy-6-all-trans-polyprenyl-1,4-benzoquinol. 2-Polyprenyl-6-methoxyphenol + 2 Reduced [2Fe-2S] ferredoxin + Oxygen + 2 H+ <=> 2-Methoxy-6-all-trans-polyprenyl-1,4-benzoquinol + 2 Oxidized [2Fe-2S] ferredoxin + H2O (R13426, EC 1.14.15.46). Catalysed by 4-hydroxy-3-polyprenylbenzoate 5-hydroxylase / 2-methoxy-6-polyprenylphenol 4-hydroxylase: COQ6.
Step 6: 2-Methoxy-6-all-trans-polyprenyl-1,4-benzoquinol => 5-Methoxy-2-methyl-3-(all-trans-polyprenyl)benzene-1,4-diol. S-Adenosyl-L-methionine + 2-Methoxy-6-all-trans-polyprenyl-1,4-benzoquinol <=> S-Adenosyl-L-homocysteine + 5-Methoxy-2-methyl-3-(all-trans-polyprenyl)benzene-1,4-diol (R09737, EC 2.1.1.201). Catalysed by 2-methoxy-6-polyprenyl-1,4-benzoquinol methylase: COQ5 (92205535).
Step 7: 5-Methoxy-2-methyl-3-(all-trans-polyprenyl)benzene-1,4-diol <=> 2-Polyprenyl-3-methyl-6-methoxy-1,4-benzoquinone. Reaction R13456. No gene is listed for this step.
Step 8: 2-Polyprenyl-3-methyl-6-methoxy-1,4-benzoquinone => 2-Polyprenyl-3-methyl-5-hydroxy-6-methoxy-1,4-benzoquinone. Reaction R13408. No gene is listed for this step.
Step 9: 2-Polyprenyl-3-methyl-5-hydroxy-6-methoxy-1,4-benzoquinone <=> Ubiquinone. 2-Polyprenyl-3-methyl-5-hydroxy-6-methoxy-1,4-benzoquinone + S-Adenosyl-L-methionine <=> Ubiquinone + S-Adenosyl-L-homocysteine (R08781, EC 2.1.1.64). Catalysed by polyprenyldihydroxybenzoate methyltransferase / 3-demethylubiquinol 3-O-methyltransferase: COQ3.

Further reactions
Phylloquinone => Phylloquinol. Phylloquinone + NADH + H+ <=> Phylloquinol + NAD+ (R03816, EC 1.6.5.2). Catalysed by NAD(P)H dehydrogenase (quinone): PST3 (92206793), YCP4 (92206794), LODBEIA_P36560 (92208852).
Menaquinone => Menaquinol. Menaquinone + H+ + NADH <=> Menaquinol + NAD+ (R02964, EC 1.6.5.2). Catalysed by NAD(P)H dehydrogenase (quinone): PST3, YCP4, LODBEIA_P36560.
L-Tyrosine => 3-(4-Hydroxyphenyl)pyruvate. L-Tyrosine + 2-Oxoglutarate <=> 3-(4-Hydroxyphenyl)pyruvate + L-Glutamate (R00734, EC 2.6.1.5, 2.6.1.57). Catalysed by aromatic amino acid aminotransferase I / 2-aminoadipate transaminase: ARO8 (92209718).
3-(4-Hydroxyphenyl)pyruvate => Homogentisate. 3-(4-Hydroxyphenyl)pyruvate + Oxygen <=> Homogentisate + CO2 (R02521, EC 1.13.11.27). Catalysed by 4-hydroxyphenylpyruvate dioxygenase: LODBEIA_P25310 (92207727).
2-Hexaprenyl-3-methyl-5-hydroxy-6-methoxy-1,4-benzoquinone => Ubiquinone. 2-Hexaprenyl-3-methyl-5-hydroxy-6-methoxy-1,4-benzoquinone + S-Adenosyl-L-methionine <=> Ubiquinone-6 + S-Adenosyl-L-homocysteine (R02175, EC 2.1.1.64). Catalysed by polyprenyldihydroxybenzoate methyltransferase / 3-demethylubiquinol 3-O-methyltransferase: COQ3.
S-Adenosyl-L-methionine + 3-Demethylubiquinone-9 <=> S-Adenosyl-L-homocysteine + Ubiquinone-9 (R07235, EC 2.1.1.64). Catalysed by polyprenyldihydroxybenzoate methyltransferase / 3-demethylubiquinol 3-O-methyltransferase: COQ3.
2-Polyprenyl-6-methoxyphenol + Oxygen <=> 2-Polyprenyl-6-methoxy-1,4-benzoquinone + H2O (R08773, EC 1.14.13.-). Catalysed by 4-hydroxy-3-polyprenylbenzoate 5-hydroxylase / 2-methoxy-6-polyprenylphenol 4-hydroxylase: COQ6.
2-Polyprenyl-6-methoxy-1,4-benzoquinone + S-Adenosyl-L-methionine <=> 2-Polyprenyl-3-methyl-6-methoxy-1,4-benzoquinone + S-Adenosyl-L-homocysteine (R08774). Catalysed by 2-methoxy-6-polyprenyl-1,4-benzoquinol methylase: COQ5.
